One subsystem of AGORA2 Actinomyces hongkongensis HKU8, a genome-scale metabolic model of Actinomyces hongkongensis HKU8, version 2.01: 3 reactions and 4 genes.

1. glutamate racemase, EC 5.1.1.3
   D-Glutamate <=> L-glutamate  (cytosol)
   MetaNetX MNXR31606

2. Glutamine Synthetase, EC 6.3.1.2
   ATP + L-glutamate + Ammonium => ADP + L-glutamine + H+ + phosphate  (cytosol)
   Genes: BH719_RS00195 or BH719_RS03395 or BH719_RS01220
   Rhea 16172; KEGG R00253; MetaNetX MNXR100024

3. glutaminase, EC 1.4.1.13, 1.4.7.1, 3.5.1.2, 3.5.1.38, 4.3.3.6, 6.3.4.2, 6.3.5.2, 6.3.5.4, 6.3.5.5
   L-glutamine + H2O => L-glutamate + Ammonium  (cytosol)
   Genes: BH719_RS04075
   Rhea 15892; KEGG R00256; MetaNetX MNXR100030

Genes: BH719_RS00195, BH719_RS03395, BH719_RS01220, BH719_RS04075

Subsystem: Glutamate metabolism